Pathway: Benzoate degradation - Abyssibius alkaniclasticus
KEGG pathway aalk00362
Organism: Abyssibius alkaniclasticus (Prokaryotes > Bacteria > Alphaproteobacteria > Abyssibius)
The steps and any description are KEGG's general ones. This genome's genes are matched to them by orthology.
Only part of this genome's gene assignments is listed here.
Class: Metabolism > Xenobiotics biodegradation and metabolism

[Reactions]
Catechol => 2-Hydroxymuconate semialdehyde. Catechol + Oxygen <=> 2-Hydroxymuconate semialdehyde (R00816, EC 1.13.11.2). Catalysed by catechol 2,3-dioxygenase: LGT41_0000240.
4-Hydroxy-2-oxopentanoate => Acetaldehyde + Pyruvate. Acetaldehyde + Pyruvate <=> 4-Hydroxy-2-oxopentanoate (R00750, EC 4.1.3.39). Catalysed by 4-hydroxy 2-oxovalerate aldolase: dmpG (LGT41_0005350).
Acetaldehyde <=> Acetyl-CoA. Acetaldehyde + CoA + NAD+ <=> Acetyl-CoA + NADH + H+ (R00228, EC 1.2.1.10). Catalysed by acetaldehyde dehydrogenase: LGT41_0005355.
3-Oxoadipyl-CoA => Succinyl-CoA + Acetyl-CoA. Succinyl-CoA + Acetyl-CoA <=> CoA + 3-Oxoadipyl-CoA (R00829, EC 2.3.1.174). Catalysed by 3-oxoadipyl-CoA thiolase: pcaF (LGT41_0005460).
Parapyruvate => Pyruvate. Parapyruvate <=> 2 Pyruvate (R00008, EC 4.1.3.17). Catalysed by 4-hydroxy-4-methyl-2-oxoglutarate aldolase: LGT41_0010805.
3-Hydroxypimeloyl-CoA => 3-Oxopimeloyl-CoA. 3-Hydroxypimeloyl-CoA + NAD+ <=> 3-Oxopimeloyl-CoA + NADH + H+ (R05305, EC 1.1.1.35). Catalysed by 3-hydroxyacyl-CoA dehydrogenase / enoyl-CoA hydratase / 3-hydroxybutyryl-CoA epimerase: LGT41_0008610.
Crotonoyl-CoA => (S)-3-Hydroxybutanoyl-CoA. (S)-3-Hydroxybutanoyl-CoA <=> Crotonoyl-CoA + H2O (R03026, EC 4.2.1.17). Catalysed by 3-hydroxyacyl-CoA dehydrogenase / enoyl-CoA hydratase / 3-hydroxybutyryl-CoA epimerase: LGT41_0008610.
Acetoacetyl-CoA => Acetyl-CoA. 2 Acetyl-CoA <=> CoA + Acetoacetyl-CoA (R00238, EC 2.3.1.9). Catalysed by acetyl-CoA C-acetyltransferase: LGT41_0000705, LGT41_0000950, LGT41_0008615, LGT41_0013545.
4-Carboxy-4-hydroxy-2-oxoadipate <=> Oxaloacetate + Pyruvate (R00350, EC 4.1.3.17). Catalysed by 4-hydroxy-4-methyl-2-oxoglutarate aldolase: LGT41_0010805.
3-Sulfocatechol => 2-Hydroxymuconate. 3-Sulfocatechol + Oxygen + H2O <=> 2-Hydroxymuconate + Sulfite (R07795, EC 1.13.11.2). Catalysed by catechol 2,3-dioxygenase: LGT41_0000240.
